L-lysine biosynthesis via AAA pathway in Ruegeria arenilitoris

Class: Amino-acid biosynthesis. Proteins placed by automatic annotation (unreviewed entries).

Sub-pathway: L-lysine from L-alpha-aminoadipate (fungal route)
Step 3 of 3: saccharopine dehydrogenase (NAD(+), L-lysine-forming) (EC 1.5.1.7). Genes: ald_3 (RUA8715_02694, A0A238KTH8)
  L-saccharopine + NAD(+) + H2O = L-lysine + 2-oxoglutarate + NADH + H(+) [RHEA:12440]
